Organism: Bdellovibrio bacteriovorus. Proteins placed by automatic annotation (unreviewed entries).

Sub-pathway: chorismate from D-erythrose 4-phosphate and phosphoenolpyruvate
Step 6 of 7: 3-phosphoshikimate 1-carboxyvinyltransferase (EC 2.5.1.19). Genes: AZI86_04365 (A0A150WPK6)
  3-phosphoshikimate + phosphoenolpyruvate = 5-O-(1-carboxyvinyl)-3-phosphoshikimate + phosphate [RHEA:21256]
Step 7 of 7: chorismate synthase (EC 4.2.3.5). Genes: aroC (AZI86_04355, A0A150WPP4)
  5-O-(1-carboxyvinyl)-3-phosphoshikimate = chorismate + phosphate [RHEA:21020]

Pathway: chorismate biosynthesis (metabolic intermediate biosynthesis) in Bdellovibrio bacteriovorus.
